One subsystem of KBase model GCF_000968135.1, a genome-scale metabolic model of Magnetospira sp. QH-2: 5 reactions and 6 genes.
The model file names no subsystems; reactions are grouped by the subsystem or pathway that their identifiers have in BiGG, VMH, KEGG or MetaCyc, so a group may be only a fragment of its pathway.

reaction | equation | compartment | EC | gene rule | PMID
Phenylacetate:CoA ligase | ATP + CoA + PACT → PPi + AMP + 2 H+ + Phenylacetyl-CoA | cytosol | 6.2.1.30 | MGMAQ_RS02675 | -
(S)-3-hydroxyacyl-CoA:NAD+ oxidoreductase | NAD + 4 H+ + (3S)-3-Hydroxyadipyl-CoA ⇌ NADH + 3-Oxoadipyl-CoA | cytosol | 1.1.1.157, 1.1.1.35 | MGMAQ_RS06330 and MGMAQ_RS14245 | -
4-hydroxy-2-oxopentanoate pyruvate-lyase (acetaldehyde-forming) | Pyruvate + Acetaldehyde ⇌ 4-Hydroxy-2-oxovalerate | cytosol | 4.1.3.39 | MGMAQ_RS03130 | -
2-oxopent-4-enoate hydratase | H2O + Oxopent-4-enoate → 4-Hydroxy-2-oxovalerate | cytosol | 4.2.1.80 | MGMAQ_RS03120 | -
L-Phenylalanine:2-oxoglutarate aminotransferase | 2-Oxoglutarate + L-Phenylalanine ⇌ L-Glutamate + Phenylpyruvate | cytosol | 2.6.1.1, 2.6.1.5, 2.6.1.57 | MGMAQ_RS14255 | -

Genes: MGMAQ_RS02675, MGMAQ_RS06330, MGMAQ_RS14245, MGMAQ_RS03130, MGMAQ_RS03120, MGMAQ_RS14255

Subsystem: Phenylalanine metabolism